Inositol phosphate metabolism - Coraliomargarita algicola
KEGG pathway calg00562
Organism: Coraliomargarita algicola (Prokaryotes > Bacteria > Verrucomicrobiota > Coraliomargarita)
Projected from a reference pathway through KEGG orthologs, so not all of it need apply to this organism.
Only part of this genome's gene assignments is listed here.
Class: Metabolism > Carbohydrate metabolism

## Reactions
* 1D-myo-Inositol 3-phosphate => myo-Inositol. 1D-myo-Inositol 3-phosphate + H2O <=> myo-Inositol + Orthophosphate (R01187, EC 3.1.3.25). Catalysed by myo-inositol-1(or 4)-monophosphatase: SH580_00480.
* Inositol 1-phosphate => myo-Inositol. Inositol 1-phosphate + H2O <=> myo-Inositol + Orthophosphate (R01185, EC 3.1.3.25). Catalysed by myo-inositol-1(or 4)-monophosphatase: SH580_00480.
* Glycerone phosphate => D-Glyceraldehyde 3-phosphate. D-Glyceraldehyde 3-phosphate <=> Glycerone phosphate (R01015, EC 5.3.1.1). Catalysed by triosephosphate isomerase (TIM): tpiA (SH580_13655).
* myo-Inositol 4-phosphate => myo-Inositol. myo-Inositol 4-phosphate + H2O <=> myo-Inositol + Orthophosphate (R01186, EC 3.1.3.25). Catalysed by myo-inositol-1(or 4)-monophosphatase: SH580_00480.
